Organism: Brachionus calyciflorus. Proteins placed by automatic annotation (unreviewed entries).

Member: carnitine O-palmitoyltransferase (EC 2.3.1.21). Genes: OXX778_LOCUS5117 (A0A813QWV6)
  (R)-carnitine + hexadecanoyl-CoA = O-hexadecanoyl-(R)-carnitine + CoA [RHEA:12661]
Member: enoyl-CoA hydratase (EC 4.2.1.17); long-chain-3-hydroxyacyl-CoA dehydrogenase (EC 1.1.1.211). Genes: OXX778_LOCUS7785 (A0A813UI45)
  a (3S)-3-hydroxyacyl-CoA = a (2E)-enoyl-CoA + H2O [RHEA:16105]
  a 4-saturated-(3S)-3-hydroxyacyl-CoA = a (3E)-enoyl-CoA + H2O [RHEA:20724]
  (3S)-hydroxyhexadecanoyl-CoA + NAD(+) = 3-oxohexadecanoyl-CoA + NADH + H(+) [RHEA:31159]
  (3S)-hydroxydecanoyl-CoA + NAD(+) = 3-oxodecanoyl-CoA + NADH + H(+) [RHEA:31187]
  (3S)-hydroxyoctanoyl-CoA + NAD(+) = 3-oxooctanoyl-CoA + NADH + H(+) [RHEA:31195]
  (3S)-hydroxyhexadecanoyl-CoA = (2E)-hexadecenoyl-CoA + H2O [RHEA:31163]
  (3S)-hydroxytetradecanoyl-CoA + NAD(+) = 3-oxotetradecanoyl-CoA + NADH + H(+) [RHEA:31167]
  (3S)-hydroxyoctanoyl-CoA = (2E)-octenoyl-CoA + H2O [RHEA:31199]
  (3S)-3-hydroxydodecanoyl-CoA + NAD(+) = 3-oxododecanoyl-CoA + NADH + H(+) [RHEA:31179]
  (3S)-3-hydroxydodecanoyl-CoA = (2E)-dodecenoyl-CoA + H2O [RHEA:31075]
  1'-[1,2-di-(9Z,12Z-octadecadienoyl)-sn-glycero-3-phospho]-3'-[1-(9Z,12Z-octadecadienoyl)-sn-glycero-3-phospho]-glycerol + (9Z,12Z)-octadecadienoyl-CoA = 1',3'-bis-[1,2-di-(9Z,12Z-octadecadienoyl)-sn-glycero-3-phospho]-glycerol + CoA [RHEA:43672]
  1'-[1,2-di-(9Z,12Z-octadecadienoyl)-sn-glycero-3-phospho]-3'-[1-(9Z,12Z-octadecadienoyl)-sn-glycero-3-phospho]-glycerol + hexadecanoyl-CoA = 1'-[1,2-di-(9Z,12Z-octadecadienoyl)-sn-glycero-3-phospho]-3'-[1-(9Z,12Z-octadecadienoyl)-2-hexadecanoyl-sn-glycero-3-phospho]-glycerol + CoA [RHEA:43680]
  1'-[1,2-di-(9Z,12Z-octadecadienoyl)-sn-glycero-3-phospho]-3'-[1-(9Z,12Z-octadecadienoyl)-sn-glycero-3-phospho]-glycerol + (9Z)-octadecenoyl-CoA = 1'-[1,2-di-(9Z,12Z-octadecadienoyl)-sn-glycero-3-phospho]-3'-[1-(9Z,12Z-octadecadienoyl)-2-(9Z-octadecenoyl)-sn-glycero-3-phospho]-glycerol + CoA [RHEA:43676]
  a long-chain (3S)-3-hydroxy fatty acyl-CoA + NAD(+) = a long-chain 3-oxo-fatty acyl-CoA + NADH + H(+) [RHEA:52656]
Member. Genes: OXX778_LOCUS4854 (A0A813QMS9)
  4,8-dimethylnonanoyl-CoA + (R)-carnitine = O-4,8-dimethylnonanoyl-(R)-carnitine + CoA [RHEA:44860]
Member. Genes: OXX778_LOCUS6651 (A0A813T7Z2)
  (3E,5Z)-octadienoyl-CoA = (2E,4E)-octadienoyl-CoA [RHEA:45244]
  (3E,5Z,8Z,11Z,14Z)-eicosapentaenoyl-CoA = (2E,4E,8Z,11Z,14Z)-eicosapentaenoyl-CoA [RHEA:45224]
Other members. Genes: OXX778_LOCUS223 (A0A813LY12)

Pathway: fatty acid beta-oxidation (lipid metabolism) in Brachionus calyciflorus.
